MapMan bin: Lipid metabolism > lipid degradation > fatty acid degradation > auxiliary degradation activities > dienoyl-CoA isomerase
Species: Setaria italica
Database: MapMan bin assignment (PLAZA 5.0)
Identifier: 5.7.3.5.2
Parent bin: Lipid metabolism > lipid degradation > fatty acid degradation > auxiliary degradation activities

Genes assigned to this bin (1):
- Seita.5G435100
